A KEGG organism pathway
Organism: Haloarcula taiwanensis (Prokaryotes > Archaea > Methanobacteriota > Haloarcula)
Genes are placed on KEGG's reference pathway by orthology. The organism may not use every step.

[Reactions]
- di-trans,poly-cis-Undecaprenyl diphosphate => di-trans,poly-cis-Undecaprenyl phosphate. di-trans,poly-cis-Undecaprenyl diphosphate + H2O <=> di-trans,poly-cis-Undecaprenyl phosphate + Orthophosphate (R05627, EC 3.6.1.27). Catalysed by undecaprenyl-diphosphatase: BVU17_02185.

The pathway described above: Teichoic acid biosynthesis - Haloarcula taiwanensis
KEGG pathway hta00552
Class: Metabolism > Glycan biosynthesis and metabolism
